EMBL GEMs Bartonella taylorii 8TBB: Threonine and Lysine Metabolism
Organism: Bartonella taylorii 8TBB
13 reactions and 12 genes.
The model file names no subsystems; reactions are grouped by the subsystem or pathway that their identifiers have in BiGG, VMH, KEGG or MetaCyc, so a group may be only a fragment of its pathway.

- L-Aspartate + ATP <-> 4-Phospho-L-aspartate + ADP in the cytosol. Aspartate kinase (EC 2.7.2.4), encoded by WP_004860722.1.
- L-Aspartate 4-semialdehyde + Nicotinamide adenine dinucleotide phosphate + Phosphate <-> 4-Phospho-L-aspartate + H+ + Nicotinamide adenine dinucleotide phosphate - reduced in the cytosol. Aspartate-semialdehyde dehydrogenase (EC 1.2.1.11), encoded by WP_004861075.1.
- L-Allo-threonine + Nicotinamide adenine dinucleotide phosphate <-> L-2-Amino-3-oxobutanoate + H+ + Nicotinamide adenine dinucleotide phosphate - reduced in the cytosol. L-allo-threonine dehydrogenase (EC 1.1.1.381), no gene assigned.
- L-Homoserine + Nicotinamide adenine dinucleotide phosphate <-> L-Aspartate 4-semialdehyde + H+ + Nicotinamide adenine dinucleotide phosphate - reduced in the cytosol. Homoserine dehydrogenase (NADPH) (EC 1.1.1.3), encoded by WP_004859074.1.
- L-Aspartate 4-semialdehyde + Pyruvate -> 2,3-Dihydrodipicolinate + H+ + 2 H2O in the cytosol. Dihydrodipicolinate synthase, encoded by WP_004860353.1.
- 2,3-Dihydrodipicolinate + H+ + Nicotinamide adenine dinucleotide phosphate - reduced -> Nicotinamide adenine dinucleotide phosphate + 2,3,4,5-Tetrahydrodipicolinate in the cytosol. Dihydrodipicolinate reductase (NADPH) (EC 1.3.1.26), encoded by WP_004859725.1.
- H2O + Succinyl-CoA + 2,3,4,5-Tetrahydrodipicolinate -> Coenzyme A + N-Succinyl-2-L-amino-6-oxoheptanedioate in the cytosol. Tetrahydrodipicolinate succinylase (EC 2.3.1.117), encoded by WP_004858199.1.
- 2-Oxoglutarate + N-Succinyl-LL-2,6-diaminoheptanedioate <-> L-Glutamate + N-Succinyl-2-L-amino-6-oxoheptanedioate in the cytosol. Succinyldiaminopimelate transaminase (EC 2.6.1.17), encoded by WP_004858307.1.
- ATP + L-Homoserine -> ADP + H+ + O-Phospho-L-homoserine in the cytosol. Homoserine kinase (EC 2.7.1.39), encoded by WP_004860838.1.
- H2O + O-Phospho-L-homoserine -> Phosphate + L-Threonine in the cytosol. Threonine synthase (EC 4.2.3.1), encoded by WP_004860853.1.
- H2O + N-Succinyl-LL-2,6-diaminoheptanedioate -> LL-2,6-Diaminoheptanedioate + Succinate in the cytosol. Succinyl-diaminopimelate desuccinylase (EC 3.5.1.18), encoded by WP_004858158.1.
- LL-2,6-Diaminoheptanedioate <-> Meso-2,6-Diaminoheptanedioate in the cytosol. Diaminopimelate epimerase (EC 5.1.1.7), encoded by WP_004858052.1.
- Meso-2,6-Diaminoheptanedioate + H+ -> CO2 + L-Lysine in the cytosol. Diaminopimelate decarboxylase (EC 4.1.1.20), encoded by WP_004857980.1.